Organism: Methylobacterium terrae. Proteins placed by automatic annotation (unreviewed entries).

Sub-pathway: FAD from FMN
Step 1 of 1: FAD synthase (EC 2.7.7.2); riboflavin kinase (EC 2.7.1.26). Genes: DK419_22675 (A0A2U8WRJ6)
  FMN + ATP + H(+) = FAD + diphosphate [RHEA:17237]
  riboflavin + ATP = FMN + ADP + H(+) [RHEA:14357]

Pathway: FAD biosynthesis (cofactor biosynthesis) in Methylobacterium terrae.
